MapMan bin: Protein biosynthesis > ribosome biogenesis > small ribosomal subunit (SSU) > SSU proteome > component RPS30
Species: Oryza sativa Kitaake
Database: MapMan bin assignment (PLAZA 5.0)
Identifier: 17.1.3.1.32
Parent bin: Protein biosynthesis > ribosome biogenesis > small ribosomal subunit (SSU) > SSU proteome

Genes assigned to this bin (2):
- OsKitaake02g372900
- OsKitaake06g051500
